Phenylalanine biosynthesis I

Organism: Oryza meyeriana var. granulata
Source: Plant Reactome R-OGR-1119389; GO: obsolete L-phenylalanine biosynthetic process from chorismate via phenylpyruvate (GO:0033585)

Inferred computationally, by protein orthology, from the curated rice pathway; names of forms and residue numbers follow that pathway's proteins.

Parent pathway: Amino acid biosynthesis

Steps in order:

1. chorismate mutase
Equation: CRSM [plastid stroma] → prephenate [cytosol]
Enzyme or catalyst: chorismate mutase [cytosol], chorismate mutase activity (EC 5.4.99.5)
Where:
  CRSM = chorismic acid
  prephenate = prephenic acid
  chorismate mutase = any of Homologues of chorismate mutase (LOC_OS02G08410.1), Homologues of chorismate mutase (LOC_OS01G55870.1)
  Homologues of chorismate mutase (LOC_OS02G08410.1) = any of GrLcomp31196_c0_seq1, GrLcomp31022_c0_seq1
  Homologues of chorismate mutase (LOC_OS01G55870.1) = any of GrLcomp162258_c0_seq1, GrLcomp83123_c0_seq1
Followed by: step 2

2. prephenate dehydratase
Equation: prephenate → phenylpyruvate + H2O + CO2
Takes place in: cytosol
Enzyme or catalyst: prephenate dehydratase, prephenate dehydratase activity (EC 4.2.1.51)
Where:
  phenylpyruvate = keto-phenylpyruvic acid
  prephenate dehydratase = any of Homologues of chorismate mutase/prephenate dehydratase (LOC_OS07G32774.1), Homologues of prephenate dehydratase domain containing protein (LOC_OS09G39260.1)
  Homologues of chorismate mutase/prephenate dehydratase (LOC_OS07G32774.1) = any of GrLcomp101650_c0_seq19, GrLcomp101650_c0_seq23, GrLcomp101650_c0_seq21, GrLcomp101650_c0_seq14, GrLcomp101650_c0_seq11, GrLcomp101650_c0_seq12, GrLcomp101650_c0_seq16, GrLcomp101650_c0_seq20, GrLcomp101650_c0_seq22, GrLcomp101650_c0_seq3, GrLcomp101650_c0_seq17, GrLcomp101650_c0_seq25, GrLcomp101650_c0_seq18, GrLcomp101650_c0_seq24, GrLcomp101650_c0_seq9, GrLcomp101650_c0_seq13, GrLcomp101650_c0_seq26, GrLcomp101650_c0_seq4, GrLcomp101650_c0_seq8, GrLcomp101650_c0_seq10, GrLcomp101650_c0_seq15
  Homologues of prephenate dehydratase domain containing protein (LOC_OS09G39260.1) = any of GrLcomp83187_c0_seq1, GrLcomp83187_c0_seq2, GrLcomp99199_c0_seq1, GrLcomp85524_c0_seq1, GrLcomp90940_c0_seq1, GrLcomp90940_c0_seq2
Followed by: step 3

3. aromatic amino acid transferase
Equation: phenylpyruvate + L-Glu → L-Phe + 2OG
Takes place in: cytosol
Enzyme or catalyst: Homologues of aminotransferase / tyrosine transaminase, aromatic-amino-acid:2-oxoglutarate transaminase activity (EC 2.6.1.57)
Where:
  L-Glu = L-glutamate(1-)
  L-Phe = L-phenylalanine zwitterion
  2OG = 2-oxoglutarate(2-)
  Homologues of aminotransferase / tyrosine transaminase = any of GrLcomp84347_c0_seq2, GrLcomp90155_c0_seq1, GrLcomp107604_c0_seq3, GrLcomp108091_c0_seq1, GrLcomp107604_c0_seq21, GrLcomp84347_c0_seq1, GrLcomp107604_c0_seq22
Leads on, in another pathway, to: Conversion of cytosolic phenylpyruvate into phenylacetaldehyde (in Phenylalanine degradation III); Phenylalanine ammonia-lyase (in Phenylpropanoid biosynthesis, initial reactions)

Genes (38): GrLcomp101650_c0_seq10, GrLcomp101650_c0_seq11, GrLcomp101650_c0_seq12, GrLcomp101650_c0_seq13, GrLcomp101650_c0_seq14, GrLcomp101650_c0_seq15, GrLcomp101650_c0_seq16, GrLcomp101650_c0_seq17, GrLcomp101650_c0_seq18, GrLcomp101650_c0_seq19, GrLcomp101650_c0_seq20, GrLcomp101650_c0_seq21, GrLcomp101650_c0_seq22, GrLcomp101650_c0_seq23, GrLcomp101650_c0_seq24, GrLcomp101650_c0_seq25, GrLcomp101650_c0_seq26, GrLcomp101650_c0_seq3, GrLcomp101650_c0_seq4, GrLcomp101650_c0_seq8, GrLcomp101650_c0_seq9, GrLcomp107604_c0_seq21, GrLcomp107604_c0_seq22, GrLcomp107604_c0_seq3, GrLcomp108091_c0_seq1, GrLcomp162258_c0_seq1, GrLcomp31022_c0_seq1, GrLcomp31196_c0_seq1, GrLcomp83123_c0_seq1, GrLcomp83187_c0_seq1, GrLcomp83187_c0_seq2, GrLcomp84347_c0_seq1, GrLcomp84347_c0_seq2, GrLcomp85524_c0_seq1, GrLcomp90155_c0_seq1, GrLcomp90940_c0_seq1, GrLcomp90940_c0_seq2, GrLcomp99199_c0_seq1